L-methionine biosynthesis via de novo pathway in Deinococcus hopiensis KR-140

Class: Amino-acid biosynthesis. Proteins placed by automatic annotation (unreviewed entries).

Sub-pathway: L-homoserine from L-aspartate
Step 1 of 3: aspartate kinase (EC 2.7.2.4). Genes: SAMN00790413_01577 (A0A1W1VGC8)
  L-aspartate + ATP = 4-phospho-L-aspartate + ADP [RHEA:23776]
Step 2 of 3: aspartate-semialdehyde dehydrogenase (EC 1.2.1.11). Genes: asd (SAMN00790413_02334, A0A1W1VLS4)
  L-aspartate 4-semialdehyde + phosphate + NADP(+) = 4-phospho-L-aspartate + NADPH + H(+) [RHEA:24284]

Sub-pathway: L-methionine from L-homocysteine (MetH route)
Step 1 of 1: methionine synthase (EC 2.1.1.13). Genes: SAMN00790413_02093 (A0A1W1VK45)
  (6S)-5-methyl-5,6,7,8-tetrahydrofolate + L-homocysteine = (6S)-5,6,7,8-tetrahydrofolate + L-methionine [RHEA:11172]

Sub-pathway: O-acetyl-L-homoserine from L-homoserine
Step 1 of 1: homoserine O-acetyltransferase (EC 2.3.1.31). Genes: metXA (SAMN00790413_02354, A0A1W1VLX4)
  L-homoserine + acetyl-CoA = O-acetyl-L-homoserine + CoA [RHEA:13701]

Not placed at a step:
Other members. Genes: SAMN00790413_02300 (A0A1W1VLY8)
